Organism: Sphingobacterium olei. Proteins placed by automatic annotation (unreviewed entries).

Sub-pathway: L-leucine from 3-methyl-2-oxobutanoate
Step 2 of 4: 3-isopropylmalate dehydratase (EC 4.2.1.33). Genes: leuC (FAZ15_04705, A0A4U0P3H4), leuD (FAZ15_04710, A0A4U0PGC9)
  (2R,3S)-3-isopropylmalate = (2S)-2-isopropylmalate [RHEA:32287]
Step 3 of 4: 3-isopropylmalate dehydrogenase (EC 1.1.1.85). Genes: leuB (FAZ15_04720, A0A4U0P395)
  (2R,3S)-3-isopropylmalate + NAD(+) = 4-methyl-2-oxopentanoate + CO2 + NADH [RHEA:32271]
Step 4 of 4: branched-chain-amino-acid transaminase (EC 2.6.1.42). Genes: ilvE (FAZ15_04675, A0A4U0P3B1)
  L-isoleucine + 2-oxoglutarate = (S)-3-methyl-2-oxopentanoate + L-glutamate [RHEA:24801]
  L-leucine + 2-oxoglutarate = 4-methyl-2-oxopentanoate + L-glutamate [RHEA:18321]
  L-valine + 2-oxoglutarate = 3-methyl-2-oxobutanoate + L-glutamate [RHEA:24813]
Step 4 of 4: branched-chain-amino-acid transaminase (EC 2.6.1.42). Genes: FAZ15_12100 (A0A4U0P0Z9)
  L-valine + 2-oxoglutarate = 3-methyl-2-oxobutanoate + L-glutamate [RHEA:24813]
  L-isoleucine + 2-oxoglutarate = (S)-3-methyl-2-oxopentanoate + L-glutamate [RHEA:24801]
  L-leucine + 2-oxoglutarate = 4-methyl-2-oxopentanoate + L-glutamate [RHEA:18321]

Pathway: L-leucine biosynthesis (amino-acid biosynthesis) in Sphingobacterium olei.
